A KEGG organism pathway
Organism: Pseudonocardia autotrophica (Prokaryotes > Bacteria > Actinomycetota > Pseudonocardia)
Derived from the reference map by orthology, which does not show that the pathway is active here.

Reaction sequence 1
Step 1: D-Glucose 1-phosphate => dTDP-glucose. dTTP + D-Glucose 1-phosphate <=> Diphosphate + dTDP-glucose (R02328, EC 2.7.7.24). Catalysed by glucose-1-phosphate thymidylyltransferase: rfbA (Pdca_52900).
Step 2: dTDP-glucose => dTDP-4-oxo-6-deoxy-D-glucose. dTDP-glucose <=> dTDP-4-oxo-6-deoxy-D-glucose + H2O (R06513, EC 4.2.1.46). Catalysed by dTDP-glucose 4,6-dehydratase: rfbB (Pdca_52880).
Step 3: dTDP-4-oxo-6-deoxy-D-glucose <=> dTDP-4-dehydro-beta-L-rhamnose (R06514, EC 5.1.3.13). Catalysed by dTDP-4-dehydrorhamnose 3,5-epimerase: rfbC_2 (Pdca_53100), Pdca_67870, rfbC_3 (Pdca_69610).
Step 4: dTDP-4-dehydro-beta-L-rhamnose => dTDP-L-rhamnose. dTDP-L-rhamnose + NADP+ <=> dTDP-4-dehydro-beta-L-rhamnose + NADPH + H+ (R02777, EC 1.1.1.133). Catalysed by dTDP-4-dehydrorhamnose reductase: Pdca_52890.

Name of this pathway: Polyketide sugar unit biosynthesis - Pseudonocardia autotrophica
KEGG pathway paut00523
Class: Metabolism > Metabolism of terpenoids and polyketides

Modules complete in this genome
* dTDP-L-Rha biosynthesis, Glc-1P => dTDP-L-Rha (M00793)
